A KEGG organism pathway
Organism: Aerococcus sp. Group 1 (Prokaryotes > Bacteria > Bacilli > Aerococcus)
Projected from a reference pathway through KEGG orthologs, so not all of it need apply to this organism.
Only part of this genome's gene assignments is listed here.

Genes:
- pfkA (HMPREF9243_1373): 6-phosphofructokinase [K00850; EC 2.7.1.11]
- ppk1 (HMPREF9243_0688): polyphosphate kinase 1 [K00937; EC 2.7.4.1]
- pnp (HMPREF9243_1573): polyribonucleotide nucleotidyltransferase [K00962; EC 2.7.7.8]
- eno (HMPREF9243_1294): phosphopyruvate hydratase [K01689; EC 4.2.1.11]
- rho (HMPREF9243_0456): transcription termination factor Rho [K03628]
- recQ (HMPREF9243_1131): ATP-dependent DNA helicase RecQ [K03654; EC 5.6.2.4]
- HMPREF9243_1357: ATP-dependent DNA helicase, RecQ family [K03654; EC 5.6.2.4]
- dnaK (HMPREF9243_1126): molecular chaperone DnaK [K04043]
- groL (HMPREF9243_1822): chaperonin GroL [K04077; EC 5.6.1.7]
- HMPREF9243_0463: DEAD/DEAH box helicase [K05592; EC 5.6.2.7]
- rnr (HMPREF9243_1285): ribonuclease R [K12573; EC 3.1.13.1]
- HMPREF9243_1259: hypothetical protein [K12574; EC 3.1.-.-]
- HMPREF9243_1571: hypothetical protein [K12574; EC 3.1.-.-]

This pathway is RNA degradation - Aerococcus sp. Group 1.
KEGG pathway aur03018
Class: Genetic Information Processing > Folding, sorting and degradation

The correct processing, quality control and turnover of cellular RNA molecules are critical to many aspects in the expression of genetic information. In eukaryotes, two major pathways of mRNA decay exist and both pathways are initiated by poly(A) shortening of the mRNA. In the 5' to 3' pathway, this is followed by decapping which then permits the 5' to 3' exonucleolytic degradation of transcripts. In the 3' to 5' pathway, the exosome, a large multisubunit complex, plays a key role. The exosome exists in archaeal cells, too. In bacteria, endoribonuclease E, a key enzyme involved in RNA decay and processing, organizes a protein complex called degradosome. RNase E or R interacts with the phosphate-dependent exoribonuclease polynucleotide phosphorylase, DEAD-box helicases, and additional factors in the RNA-degrading complex.
